Fatty acid degradation - Exiguobacterium acetylicum
KEGG pathway eace00071
Organism: Exiguobacterium acetylicum (Prokaryotes > Bacteria > Bacilli > Exiguobacterium)
Projected from a reference pathway through KEGG orthologs, so not all of it need apply to this organism.
Class: Metabolism > Lipid metabolism

Reactions
- (S)-3-Hydroxyhexadecanoyl-CoA <=> 3-Oxopalmitoyl-CoA. (S)-3-Hydroxyhexadecanoyl-CoA + NAD+ <=> 3-Oxopalmitoyl-CoA + NADH + H+ (R04737, EC 1.1.1.35). Catalysed by 3-hydroxyacyl-CoA dehydrogenase: KKI46_12895.
- 3-Oxopalmitoyl-CoA <=> Tetradecanoyl-CoA + Acetyl-CoA. Tetradecanoyl-CoA + Acetyl-CoA <=> CoA + 3-Oxopalmitoyl-CoA (R03991, EC 2.3.1.16). Catalysed by acetyl-CoA acyltransferase: KKI46_12890.
- (S)-3-Hydroxytetradecanoyl-CoA <=> 3-Oxotetradecanoyl-CoA. (S)-3-Hydroxytetradecanoyl-CoA + NAD+ <=> 3-Oxotetradecanoyl-CoA + NADH (R04739, EC 1.1.1.35). Catalysed by 3-hydroxyacyl-CoA dehydrogenase: KKI46_12895.
- 3-Oxotetradecanoyl-CoA <=> Lauroyl-CoA + Acetyl-CoA. Lauroyl-CoA + Acetyl-CoA <=> CoA + 3-Oxotetradecanoyl-CoA (R03858, EC 2.3.1.16). Catalysed by acetyl-CoA acyltransferase: KKI46_12890.
- (S)-3-Hydroxydodecanoyl-CoA <=> 3-Oxododecanoyl-CoA. (S)-3-Hydroxydodecanoyl-CoA + NAD+ <=> 3-Oxododecanoyl-CoA + NADH + H+ (R04741, EC 1.1.1.35). Catalysed by 3-hydroxyacyl-CoA dehydrogenase: KKI46_12895.
- 3-Oxododecanoyl-CoA <=> Decanoyl-CoA + Acetyl-CoA. Decanoyl-CoA + Acetyl-CoA <=> CoA + 3-Oxododecanoyl-CoA (R04742, EC 2.3.1.16). Catalysed by acetyl-CoA acyltransferase: KKI46_12890.
- (S)-Hydroxydecanoyl-CoA <=> 3-Oxodecanoyl-CoA. (S)-Hydroxydecanoyl-CoA + NAD+ <=> 3-Oxodecanoyl-CoA + NADH + H+ (R04743, EC 1.1.1.35). Catalysed by 3-hydroxyacyl-CoA dehydrogenase: KKI46_12895.
- 3-Oxodecanoyl-CoA <=> Octanoyl-CoA + Acetyl-CoA. Octanoyl-CoA + Acetyl-CoA <=> CoA + 3-Oxodecanoyl-CoA (R03778, EC 2.3.1.16). Catalysed by acetyl-CoA acyltransferase: KKI46_12890.
- (S)-3-Hydroxyoctanoyl-CoA <=> 3-Oxooctanoyl-CoA. (S)-3-Hydroxyoctanoyl-CoA + NAD+ <=> 3-Oxooctanoyl-CoA + NADH + H+ (R04745, EC 1.1.1.35). Catalysed by 3-hydroxyacyl-CoA dehydrogenase: KKI46_12895.
- 3-Oxooctanoyl-CoA <=> Hexanoyl-CoA + Acetyl-CoA. Hexanoyl-CoA + Acetyl-CoA <=> CoA + 3-Oxooctanoyl-CoA (R04747, EC 2.3.1.16). Catalysed by acetyl-CoA acyltransferase: KKI46_12890.
- (S)-Hydroxyhexanoyl-CoA <=> 3-Oxohexanoyl-CoA. (S)-Hydroxyhexanoyl-CoA + NAD+ <=> 3-Oxohexanoyl-CoA + NADH + H+ (R04748, EC 1.1.1.35). Catalysed by 3-hydroxyacyl-CoA dehydrogenase: KKI46_12895.
- 3-Oxohexanoyl-CoA <=> Butanoyl-CoA + Acetyl-CoA. Acetyl-CoA + Butanoyl-CoA <=> CoA + 3-Oxohexanoyl-CoA (R01177, EC 2.3.1.16, 2.3.1.9). Catalysed by acetyl-CoA C-acetyltransferase: KKI46_06200; acetyl-CoA acyltransferase: KKI46_12890.
- (S)-3-Hydroxybutanoyl-CoA <=> Acetoacetyl-CoA. (S)-3-Hydroxybutanoyl-CoA + NAD+ <=> Acetoacetyl-CoA + NADH + H+ (R01975, EC 1.1.1.35). Catalysed by 3-hydroxyacyl-CoA dehydrogenase: KKI46_12895.
- Acetoacetyl-CoA <=> Acetyl-CoA. 2 Acetyl-CoA <=> CoA + Acetoacetyl-CoA (R00238, EC 2.3.1.16, 2.3.1.9). Catalysed by acetyl-CoA C-acetyltransferase: KKI46_06200; acetyl-CoA acyltransferase: KKI46_12890.
- Hexadecanoic acid <=> Palmitoyl-CoA. ATP + Hexadecanoic acid + CoA <=> AMP + Palmitoyl-CoA + Diphosphate (R01280, EC 6.2.1.3). Catalysed by long-chain-fatty-acid---CoA ligase: KKI46_04015, KKI46_12005.
- Primary alcohol <=> Aldehyde. Primary alcohol + NAD+ <=> Aldehyde + NADH + H+ (R00623, EC 1.1.1.1). Catalysed by alcohol dehydrogenase: KKI46_09450; S-(hydroxymethyl)glutathione dehydrogenase / alcohol dehydrogenase: KKI46_12175; acetaldehyde dehydrogenase / alcohol dehydrogenase: adhE (KKI46_06540).
- Aldehyde <=> Fatty acid. Aldehyde + NAD+ + H2O <=> Fatty acid + NADH + H+ (R00631, EC 1.2.1.3). Catalysed by aldehyde dehydrogenase (NAD+): KKI46_02290, KKI46_03290.

Modules complete in this genome
- beta-Oxidation, acyl-CoA synthesis (M00086)
